Clusters of the STRING functional association network
Organism: Caenorhabditis elegans

Mixed, incl. Miro GTPase Cycle, and Dynamin: eat-3, pink-1, fis-1, pdr-1, miro-1, vdac-1, pgam-5, fndc-1, drp-1, trak-1, mfn-1, fzo-1
Mixed, incl. Dynamin, N-terminal, and Porin: pink-1, fis-1, pdr-1, vdac-1, drp-1, fzo-1
Rhomboid family: rom-2, rom-1, rom-3, rom-4, Y19D10A.6, rom-5
Mff/Tango-11, and Mitochondrial outer membrane permeabilization: dct-1, mff-1, F25B4.4, mff-2, T09F3.2
Uniplex complex: C56A3.6, emre-1, mcu-1, Y62E10A.20, micu-1
Quinone metabolic process, and ABC1 atypical kinase-like domain: lact-6, coq-1, lact-5, coq-8, D2023.6, coq-2, coq-6, lact-4, R119.5, R144.13, R144.3, coq-4, Y32H12A.7, coq-3, clk-1, coq-5
Ubiquinone biosynthesis, and ABC1 atypical kinase-like domain: coq-1, coq-8, D2023.6, coq-2, coq-6, coq-4, Y32H12A.7, coq-3, clk-1, coq-5
Ubiquinol biosynthesis: coq-1, coq-2, coq-6, coq-4, coq-5
Mixed, incl. Endoplasmic reticulum protein-containing complex, and Insertion of tail-anchored proteins into the endoplasmic reticulum membrane: emc-5, C18E9.2, tram-1, immp-1, imp-3, C34B2.10, grsp-3, C35D10.1, cyp-33E1, mogs-1, F22B5.10, F25H2.4, cee-1, emo-1, emc-6, tmem-107, F44E2.10, F44E7.9, dad-1, F59F4.2, emc-1, K08F4.3, K10B2.4, K12H4.4, ostd-1, M01H9.2, M05D6.6, sgt-1, R10E9.3, trap-2, T09A12.5, ostb-1, stt-3, ribo-1, tag-179, hpo-21, trap-3, Y38F2AR.9, Y43F8C.7, wrb-1, Y51F10.11, Y54E10BR.5, immp-2, trap-4, Y57E12AM.1, sec-61, emc-2, gck-3, emc-3, dnj-29, trap-1, ccdc-47, ZK418.5, perm-3, ZK637.14, asna-1, ZK686.1, ZK686.3, ZK688.5
Mixed, incl. Endoplasmic reticulum protein-containing complex, and Signal peptide processing: emc-5, C18E9.2, tram-1, immp-1, imp-3, C34B2.10, grsp-3, C35D10.1, mogs-1, F22B5.10, F25H2.4, emo-1, emc-6, tmem-107, F44E2.10, F44E7.9, dad-1, emc-1, K08F4.3, K10B2.4, K12H4.4, ostd-1, R10E9.3, trap-2, ostb-1, stt-3, ribo-1, tag-179, hpo-21, trap-3, Y38F2AR.9, Y43F8C.7, Y51F10.11, Y54E10BR.5, immp-2, trap-4, Y57E12AM.1, sec-61, emc-2, gck-3, emc-3, dnj-29, trap-1, ccdc-47, ZK418.5, perm-3, ZK686.1, ZK686.3
Mixed, incl. Protein export, and Oligosaccharyltransferase complex: C18E9.2, tram-1, immp-1, imp-3, C34B2.10, grsp-3, mogs-1, F22B5.10, emo-1, tmem-107, F44E2.10, F44E7.9, dad-1, K08F4.3, K10B2.4, K12H4.4, ostd-1, R10E9.3, trap-2, ostb-1, stt-3, ribo-1, tag-179, hpo-21, trap-3, Y38F2AR.9, Y54E10BR.5, immp-2, trap-4, Y57E12AM.1, sec-61, gck-3, dnj-29, trap-1, ccdc-47, ZK418.5, ZK686.1, ZK686.3
Protein export, and Oligosaccharyltransferase complex: C18E9.2, immp-1, C34B2.10, mogs-1, emo-1, F44E2.10, dad-1, K08F4.3, K12H4.4, ostd-1, trap-2, ostb-1, stt-3, ribo-1, tag-179, hpo-21, trap-3, Y38F2AR.9, Y54E10BR.5, immp-2, trap-4, Y57E12AM.1, sec-61, gck-3, dnj-29, trap-1, ZK686.3
Mixed, incl. Oligosaccharyltransferase complex, and Post-translational protein targeting to membrane, translocation: C18E9.2, mogs-1, emo-1, F44E2.10, dad-1, K08F4.3, ostd-1, trap-2, ostb-1, stt-3, ribo-1, tag-179, trap-3, Y38F2AR.9, trap-4, Y57E12AM.1, sec-61, gck-3, dnj-29, trap-1, ZK686.3
Post-translational protein targeting to membrane, translocation, and Translocon-associated protein beta (TRAPB): C18E9.2, emo-1, K08F4.3, trap-2, trap-3, Y38F2AR.9, trap-4, sec-61, gck-3, dnj-29, trap-1
Post-translational protein targeting to membrane, translocation: C18E9.2, emo-1, Y38F2AR.9, sec-61, dnj-29
Translocon-associated protein beta (TRAPB), and Cotranslational protein targeting to membrane: K08F4.3, trap-2, trap-3, trap-4, trap-1
Oligosaccharyltransferase complex: dad-1, ostd-1, ostb-1, stt-3, ribo-1, ZK686.3
Signal peptidase complex, and Peptidase S26A, signal peptidase I: immp-1, C34B2.10, K12H4.4, hpo-21, Y54E10BR.5, immp-2
Endoplasmic reticulum calcium ion homeostasis, and ER membrane protein complex subunit 6-like: F22B5.10, F44E7.9, K10B2.4, ccdc-47, ZK418.5
EMC complex: emc-5, C35D10.1, F25H2.4, emc-6, emc-1, Y43F8C.7, Y51F10.11, emc-2, emc-3, perm-3
EMC complex: emc-5, emc-6, emc-1, emc-2, emc-3
Insertion of tail-anchored proteins into the endoplasmic reticulum membrane, and Zinc finger, RING-H2-type: cyp-33E1, cee-1, F59F4.2, M05D6.6, sgt-1, T09A12.5, wrb-1, ZK637.14, asna-1, ZK688.5
ER membrane insertion complex, and Protein insertion into ER membrane: cee-1, sgt-1, wrb-1, asna-1, ZK688.5
Mostly uncharacterized, incl. ZNF706/At2g23090 superfamily, and CYTH-like domain superfamily: C01F6.9, C26F1.3, C49H3.3, F10E9.11, F35D11.4, F49C12.11, T13F2.2, T25G3.1, Y40B1B.7, Y54E5A.5, nol-16
Mixed, incl. Basal transcription machinery binding, and Surfactant metabolism: C26F1.3, C49H3.3, F10E9.11, T25G3.1, nol-16
Spliceosomal snRNP complex, and SLBP independent Processing of Histone Pre-mRNAs: moa-2, sap-49, prp-4, prp-8, C50D2.5, snr-4, prp-38, ddx-23, repo-1, F19F10.9, lsm-5, lsm-4, mfap-1, mog-2, teg-4, rnp-3, prp-3, M88.4, sftb-1, gut-2, T13H5.4, snr-3, sftb-2, prp-21, snr-2, prp-31, snr-1, snrp-200, snr-6, phf-5, Y54G2A.75, prp-6, lsm-3, Y71F9AL.12, snr-7, lsm-6, lsm-8, ZK1127.6, eftu-2, lsm-7, snr-5, snu-23
Spliceosomal snRNP complex: moa-2, sap-49, prp-4, prp-8, C50D2.5, snr-4, ddx-23, repo-1, F19F10.9, lsm-5, lsm-4, mog-2, teg-4, prp-3, sftb-1, gut-2, T13H5.4, snr-3, sftb-2, prp-21, snr-2, prp-31, snr-1, snrp-200, snr-6, phf-5, Y54G2A.75, prp-6, lsm-3, snr-7, lsm-6, lsm-8, eftu-2, lsm-7, snr-5
Spliceosomal tri-snRNP complex: prp-4, prp-8, snr-4, ddx-23, F19F10.9, lsm-5, lsm-4, prp-3, gut-2, snr-3, snr-2, prp-31, snr-1, snrp-200, snr-6, Y54G2A.75, prp-6, lsm-3, snr-7, lsm-6, lsm-8, eftu-2, lsm-7, snr-5
snRNP Sm proteins: snr-4, lsm-5, lsm-4, gut-2, snr-3, snr-2, snr-1, snr-6, lsm-3, snr-7, lsm-6, lsm-8, lsm-7, snr-5
U4 snRNP, and Sm-like protein Lsm6/SmF: snr-4, snr-3, snr-2, snr-6, snr-7, snr-5
U6 snRNP: lsm-5, lsm-4, gut-2, lsm-3, lsm-6, lsm-8
U4/U6 x U5 tri-snRNP complex, and U5 snRNA binding: prp-4, prp-8, ddx-23, F19F10.9, prp-3, prp-31, snrp-200, Y54G2A.75, prp-6, eftu-2
U5 snRNA binding, and Sec63 domain: prp-8, ddx-23, snrp-200, Y54G2A.75, eftu-2
Spliceosomal tri-snRNP complex assembly, and U4 snRNA binding: prp-4, F19F10.9, prp-3, prp-31, prp-6
U2 snRNP: moa-2, sap-49, C50D2.5, repo-1, mog-2, teg-4, sftb-1, T13H5.4, sftb-2, prp-21, phf-5
U2 snRNP: sap-49, C50D2.5, teg-4, sftb-1, phf-5
Matrin/U1-C, C2H2-type zinc finger, and SWAP/Surp: repo-1, mog-2, T13H5.4, sftb-2, prp-21
Prp19 complex, and Spliceosomal complex: bud-31, rbmx-2, C32E8.5, syf-1, plrg-1, cdc-5L, F32B6.3, let-858, F37C12.1, mog-3, isy-1, rnf-113, mog-1, syf-2, K07C5.6, M03F8.3, R08D7.1, cwc-15, prp-19, rbm-22, skp-1, cyn-16, Y54G2A.12, rsr-2
Prp19 complex, and Feminization of hermaphroditic germ-line: bud-31, syf-1, plrg-1, cdc-5L, let-858, F37C12.1, mog-3, isy-1, mog-1, syf-2, M03F8.3, cwc-15, prp-19, rbm-22, skp-1, rsr-2
Prp19 complex, and Uterus development: bud-31, syf-1, plrg-1, cdc-5L, isy-1, syf-2, M03F8.3, cwc-15, prp-19, rbm-22, skp-1
